Carbohydrate-active enzymes of one genome, by CAZy family (locus or protein name [GenBank protein]).
Glycoside Hydrolases (GH) in 11 proteins; GlycosylTransferases (GT) in 30 proteins; Carbohydrate Esterases (CE) in 1 proteins; Carbohydrate-Binding Modules (CBM) in 3 proteins

GH2
  ABR336_00360 [XBY00539.1]
GH13
  ABR336_03030 (fragment) [XBY00977.1]
  ABR336_02980 (fragment) [XBY00971.1]
  ABR336_03025 (fragment) [XBY00976.1]
  ABR336_02975 (fragment) [XBY00970.1]
  ABR336_03035 (fragment) [XBY00978.1]
GH25
  ABR336_07380 [XBY00077.1]
GH31+CBM32
  ABR336_05865 [XBX99808.1]
GH73
  ABR336_06000 [XBX99834.1]
  ABR336_07035 [XBY00011.1]
GHnc
  ABR336_09285 [XBY00400.1]
GT2
  ABR336_05315 [XBX99713.1]
  ABR336_03775 [XBY01078.1]
  ABR336_04085 [XBY01119.1]
  ABR336_05790 [XBX99796.1]
  ABR336_02485 [XBY00897.1]
GT4
  ABR336_03270 [XBY01017.1]
  ABR336_03275 [XBY01018.1]
  ABR336_03770 [XBY01077.1]
  ABR336_04070 [XBY01117.1]
  ABR336_06980 [XBY00002.1]
  ABR336_04105 [XBY01123.1]
  ABR336_04090 [XBY01120.1]
  ABR336_04100 [XBY01122.1]
GT8
  ABR336_02760 [XBY00938.1]
  ABR336_05570 [XBX99755.1]
  ABR336_05565 (fragment) [XBX99754.1]
  ABR336_05560 (fragment) [XBY01294.1]
GT14
  ABR336_03805 (fragment) [XBY01082.1]
  ABR336_03800 (fragment) [XBY01284.1]
GT26
  ABR336_06975 [XBY00001.1]
GT28
  ABR336_08315 (MurG) [XBY00246.1]
GT32
  ABR336_06985 [XBY00003.1]
GT51
  ABR336_09455 [XBY00426.1]
  ABR336_01950 [XBY00813.1]
GT111
  ABR336_03765 [XBY01076.1]
  ABR336_03790 [XBY01080.1]
GT113
  ABR336_03755 (fragment) [XBY01074.1]
GT119
  ABR336_08430 [XBY00268.1]
  ABR336_08190 [XBY00221.1]
GT122
  ABR336_03760 [XBY01075.1]
CE9
  ABR336_05870 (NagA) [XBX99809.1]
CBM50
  ABR336_08805 [XBY00332.1]
CBM50+CBM50
  ABR336_05725 [XBX99783.1]

This is Lactobacillus delbrueckii subsp. bulgaricus TCI904.